Organism: Corynebacterium flavescens. Proteins placed by automatic annotation (unreviewed entries).

Sub-pathway: (S)-dihydroorotate from bicarbonate
Step 1 of 3: carbamoyl-phosphate synthase (glutamine-hydrolyzing) (EC 6.3.5.5); glutaminase (EC 3.5.1.2). Genes: carA (CFLV_06760, A0A1L7CM59)
  hydrogencarbonate + L-glutamine + 2 ATP + H2O = carbamoyl phosphate + L-glutamate + 2 ADP + phosphate + 2 H(+) [RHEA:18633]
  L-glutamine + H2O = L-glutamate + NH4(+) [RHEA:15889]
Step 1 of 3: carbamoyl-phosphate synthase (glutamine-hydrolyzing) (EC 6.3.5.5); carbamoyl-phosphate synthase (ammonia) (EC 6.3.4.16). Genes: carB (CFLV_06755, A0A1L7CM46)
  hydrogencarbonate + L-glutamine + 2 ATP + H2O = carbamoyl phosphate + L-glutamate + 2 ADP + phosphate + 2 H(+) [RHEA:18633]
  hydrogencarbonate + NH4(+) + 2 ATP = carbamoyl phosphate + 2 ADP + phosphate + 2 H(+) [RHEA:18029]
Step 2 of 3: aspartate carbamoyltransferase (EC 2.1.3.2). Genes: pyrB (CFLV_06770, A0A1L7CM43)
  carbamoyl phosphate + L-aspartate = N-carbamoyl-L-aspartate + phosphate + H(+) [RHEA:20013]
Step 3 of 3: dihydroorotase (EC 3.5.2.3). Genes: pyrC (CFLV_06765, A0A1L7CM96)
  (S)-dihydroorotate + H2O = N-carbamoyl-L-aspartate + H(+) [RHEA:24296]

Sub-pathway: orotate from (S)-dihydroorotate (quinone route)
Step 1 of 1: dihydroorotate dehydrogenase (quinone) (EC 1.3.5.2). Genes: pyrD (CFLV_06425, A0A1L7CM16)
  (S)-dihydroorotate + a quinone = orotate + a quinol [RHEA:30187]

Sub-pathway: UMP from orotate
Step 1 of 2: orotate phosphoribosyltransferase (EC 2.4.2.10). Genes: pyrE (CFLV_11430, A0A1L7CPC9)
  orotidine 5'-phosphate + diphosphate = orotate + 5-phospho-alpha-D-ribose 1-diphosphate [RHEA:10380]
Step 2 of 2: orotidine-5'-phosphate decarboxylase (EC 4.1.1.23). Genes: pyrF (CFLV_06750, A0A1L7CM45)
  orotidine 5'-phosphate + H(+) = UMP + CO2 [RHEA:11596]

Pathway: UMP biosynthesis via de novo pathway (pyrimidine metabolism) in Corynebacterium flavescens.
